AMP biosynthesis via de novo pathway in Oceanibaculum indicum P24

Class: Purine metabolism. Proteins placed by automatic annotation (unreviewed entries).

Sub-pathway: AMP from IMP
Step 1 of 2: adenylosuccinate synthase (EC 6.3.4.4). Genes: purA (P24_13518, K2JPK8)
  IMP + L-aspartate + GTP = N(6)-(1,2-dicarboxyethyl)-AMP + GDP + phosphate + 2 H(+) [RHEA:15753]
Step 2 of 2: adenylosuccinate lyase (EC 4.3.2.2). Genes: P24_12197 (K2JU12)
  (2S)-2-[5-amino-1-(5-phospho-beta-D-ribosyl)imidazole-4-carboxamido]succinate = 5-amino-1-(5-phospho-beta-D-ribosyl)imidazole-4-carboxamide + fumarate [RHEA:23920]
  N(6)-(1,2-dicarboxyethyl)-AMP = fumarate + AMP [RHEA:16853]
